Glycolysis in Natronoflexus pectinivorans

Class: Carbohydrate degradation. Proteins placed by automatic annotation (unreviewed entries).

Sub-pathway: D-glyceraldehyde 3-phosphate and glycerone phosphate from D-glucose
Step 2 of 4: glucose-6-phosphate isomerase (EC 5.3.1.9). Genes: pgi (EV194_101422, A0A4R2GNW6)
  alpha-D-glucose 6-phosphate = beta-D-fructose 6-phosphate [RHEA:11816]
Step 3 of 4: diphosphate--fructose-6-phosphate 1-phosphotransferase (EC 2.7.1.90). Genes: pfp (EV194_10320, A0A4R2GKB5)
  beta-D-fructose 6-phosphate + diphosphate = beta-D-fructose 1,6-bisphosphate + phosphate + H(+) [RHEA:13613]
Step 3 of 4: 6-phosphofructokinase (EC 2.7.1.11). Genes: pfkA (EV194_101640, A0A4R2GS32)
  beta-D-fructose 6-phosphate + ATP = beta-D-fructose 1,6-bisphosphate + ADP + H(+) [RHEA:16109]

Sub-pathway: D-glyceraldehyde 3-phosphate from glycerone phosphate
Step 1 of 1: triose-phosphate isomerase (EC 5.3.1.1). Genes: tpiA (EV194_11535, A0A4V2RVX9)
  D-glyceraldehyde 3-phosphate = dihydroxyacetone phosphate [RHEA:18585]

Sub-pathway: pyruvate from D-glyceraldehyde 3-phosphate
Step 2 of 5: phosphoglycerate kinase (EC 2.7.2.3). Genes: pgk (EV194_10677, A0A4R2GHS3)
  (2R)-3-phosphoglycerate + ATP = (2R)-3-phospho-glyceroyl phosphate + ADP [RHEA:14801]
Step 3 of 5: phosphoglycerate mutase (2,3-diphosphoglycerate-dependent) (EC 5.4.2.11); phosphoglycerate mutase (2,3-diphosphoglycerate-independent) (EC 5.4.2.12). Genes: gpmI (EV194_10295, A0A4R2GMM0)
  (2R)-2-phosphoglycerate = (2R)-3-phosphoglycerate [RHEA:15901]
Step 4 of 5: phosphopyruvate hydratase (EC 4.2.1.11). Genes: eno (EV194_11940, A0A4R2G8L0)
  (2R)-2-phosphoglycerate = phosphoenolpyruvate + H2O [RHEA:10164]
Step 5 of 5: pyruvate kinase (EC 2.7.1.40). Genes: EV194_11525 (A0A4V2RVX5)
  pyruvate + ATP = phosphoenolpyruvate + ADP + H(+) [RHEA:18157]
